EMBL GEMs Sorangium cellulosum So ce56 So ce 56: Nitrogen metabolism
Organism: Sorangium cellulosum So ce56 So ce 56
13 reactions and 13 genes.
The model file names no subsystems; reactions are grouped by the subsystem or pathway that their identifiers have in BiGG, VMH, KEGG or MetaCyc, so a group may be only a fragment of its pathway.

1. Allantoinase, EC 3.5.2.5
   Allantoin + H2O -> Allantoate + H+  (cytosol)
   Genes: WP_012234182.1 or WP_012238504.1 or WP_012238648.1

2. GLYCL 2, EC 2.1.2.10
   CO2 + 5,10-Methylenetetrahydrofolate + NADH + Ammonium -> Glycine + NAD+ + 5,6,7,8-Tetrahydrofolate  (cytosol)
   Genes: WP_012234649.1

3. Carboxylic acid dissociation
   CO2 + H2O <-> Carbonic acid  (cytosol)
   Genes: WP_012239497.1

4. Nitrous oxide reductase (nadh), EC 1.7.99.6
   H+ + Nitrous oxide + NADH -> H2O + NAD+ + Nitrogen  (cytosol)
   Genes: WP_012233407.1

5. Nitrate reductase (Ubiquinol-8)
   Ubiquinol-8 [cytosol] + Nitrate [periplasm] -> Ubiquinone-8 [cytosol] + H2O [periplasm] + Nitrite [periplasm]

6. Nitrite Reductase (Ubiquinole-8, periplasm)
   3 Ubiquinol-8 [cytosol] + 2 H+ [periplasm] + Nitrite [periplasm] -> 3 Ubiquinone-8 [cytosol] + 2 H2O [periplasm] + Ammonium [periplasm]

7. Nitrite reductase (cytochrome) periplasmic
   8 H+ + Nitrite + 6 Periplasmic cytochromes c type - reduced -> 2 H2O + Ammonium + 6 Periplasmic cytochromes c type oxidized  (periplasm)
   Genes: WP_086018296.1

8. Nitric oxide dioxygenase, EC 1.14.12.17
   NADH + 2 Nitric oxide + 2 O2 -> H+ + NAD+ + 2 Nitrate  (cytosol)
   Genes: WP_012233203.1 or WP_012234217.1 or WP_012237766.1

9. Ferredoxin-nitrate reductase, EC 1.7.7.2
   2 H+ + Nitrate + 2 Reduced ferredoxin -> H2O + Nitrite + 2 Oxidized ferredoxin  (cytosol)
   Genes: WP_012241727.1

10. Nitrate reductase (Cytochrome c) periplasmic
   4 H+ [cytosol] + Nitrate [cytosol] + 2 Ferrocytochrome C [cytosol] -> H2O [cytosol] + Nitrite [cytosol] + 2 H+ [periplasm] + 2 Ferricytochrome c [cytosol]

11. Nitric oxide dioxygenase, EC 1.14.12.17
   NADPH + 2 Nitric oxide + 2 O2 -> H+ + NADP+ + 2 Nitrate  (cytosol)
   Genes: WP_012233203.1 or WP_012234217.1 or WP_012237766.1

12. Nitric Oxide reductase (cytochrome b) periplasmic
   Menaquinol 8 [cytosol] + 2 Nitric oxide [periplasm] -> Menaquinone 8 [cytosol] + H2O [periplasm] + Nitrous oxide [periplasm]
   Genes: WP_012241193.1

13. Ureidoglycolate hydrolase, EC 3.5.3.19
   2 H+ + H2O + (-)-Ureidoglycolate -> CO2 + Glyoxylate + 2 Ammonium  (cytosol)
   Genes: WP_012233005.1

Genes: WP_012234182.1, WP_012238504.1, WP_012238648.1, WP_012234649.1, WP_012239497.1, WP_012233407.1, WP_012241727.1, WP_012233203.1, WP_012234217.1, WP_012237766.1, WP_012241193.1, WP_086018296.1, WP_012233005.1